O-Antigen repeat unit biosynthesis - Haliscomenobacter hydrossis
KEGG pathway hhy00542
Organism: Haliscomenobacter hydrossis (Prokaryotes > Bacteria > Bacteroidota > Haliscomenobacter)
Projected from a reference pathway through KEGG orthologs, so not all of it need apply to this organism.
Class: Metabolism > Glycan biosynthesis and metabolism

Genes
Halhy_2494: Glycosyl transferase, family 4, conserved region-containing protein [K02851; EC 2.7.8.33, 2.7.8.35]
